Vesicle trafficking > Golgi-ER retrograde trafficking > protein cargo receptor activities > cargo receptor (ERV-A)
Arabidopsis thaliana, MapMan bin assignment (PLAZA 5.0)

Identifier: 22.2.2.1
Parent bin: Vesicle trafficking > Golgi-ER retrograde trafficking > protein cargo receptor activities

Genes assigned to this bin (3):
- AT1G22200 (Endoplasmic reticulum vesicle transporter protein)
- AT1G36050 (Endoplasmic reticulum vesicle transporter protein)
- AT3G22290 (Endoplasmic reticulum vesicle transporter protein)
